Endocytosis - Molossus molossus (Pallas's mastiff bat)
KEGG pathway mmf04144
Organism: Molossus molossus (Pallas's mastiff bat) (Eukaryotes > Animals > Mammals > Chiroptera)
The steps and any description are KEGG's general ones. This genome's genes are matched to them by orthology.
Class: Cellular Processes > Transport and catabolism

Endocytosis is a mechanism for cells to remove ligands, nutrients, and plasma membrane (PM) proteins, and lipids from the cell surface, bringing them into the cell interior. Transmembrane proteins entering through clathrin-dependent endocytosis (CDE) have sequences in their cytoplasmic domains that bind to the APs (adaptor-related protein complexes) and enable their rapid removal from the PM. In addition to APs and clathrin, there are numerous accessory proteins including dynamin. Depending on the various proteins that enter the endosome membrane, these cargoes are sorted to distinct destinations. Some cargoes, such as nutrient receptors, are recycled back to the PM. Ubiquitylated membrane proteins, such as activated growth-factor receptors, are sorted into intraluminal vesicles and eventually end up in the lysosome lumen via multivesicular endosomes (MVEs). There are distinct mechanisms of clathrin-independent endocytosis (CIE) depending upon the cargo and the cell type.

Interactions and regulation (reference wiring, genes placed by orthology):
  Key: -> activation, -| inhibition, => induced expression, =| repressed expression, --- binding, -+- dissociation, ..> indirect effect, -/- lost interaction, ... state change.
  TGFBR1/TGFBR2 phosphorylates SMAD2/SMAD3
  the complex of SH3KBP1 + SH3GL3 group (SH3GL3, SH3GL2, SH3GL1, SH3GLB1, SH3GLB2) + CBL/CBLB/CBLC --- EGFR group (EGFR, PDGFRA, FGFR2, FGFR3, FGFR4, IGF1R)
  the complex of EPN2/EPN3/EPN1 + EPS15/EPS15L1 --- EGFR group
  the complex of CLTA/CLTB/CLTC + AP2A2 group (AP2A2, AP2A1, AP2B1, AP2M1, AP2S1) --- EHD2
  CBL group (CBL, CBLB, CBLC, NEDD4, NEDD4L, MDM2, TRAF6, RNF41, ITCH, SMURF2, SMURF1, WWP1) ubiquitinates EGFR group
  the complex of LDLRAP1 + DAB2 --- LDLR
  The complex of GRK7 group (GRK7, GRK1, GRK3, GRK2, GRK6, GRK5, GRK4) + ARRB2/ARRB1 phosphorylates CXCR4/118633424 [CCR5]/118625201 [CXCR2]
  RHOA --- IL2RA/IL2RB/IL2RG
  SRC phosphorylates CAV1/CAV2/CAV3
  EHD3 --- RBSN
  RBSN --- RAB4A; EHD1
  RAB4A --- RUFY2/RUFY1
  EHD1 --- RAB11FIP1/RAB11FIP5/RAB11FIP2
  RAB11FIP1/RAB11FIP5/RAB11FIP2 --- RAB11A/RAB11B
  VPS45 --- RBSN
  CHMP5 --- VPS4B/VPS4A
  VPS4B/VPS4A --- VTA1/118631369 [VTA1]
  CHMP7 --- CHMP4B/CHMP4A/CHMP4C
  CHMP4B/CHMP4A/CHMP4C --- PDCD6IP
  CHMP1B group (CHMP1B, CHMP1A, 118636201 [CHMP1], 118632569 [CHMP1]) --- the complex of VPS4B/VPS4A + VTA1/118631369 [VTA1]; CHMP2A/CHMP2B
  HGS --- STAM/STAM2
  MVB12B/MVB12A --- PDCD6IP

Genes:
  ARF6 (118638290): ADP-ribosylation factor 6 [K07941]
  PIP5K1B (118629413): phosphatidylinositol 4-phosphate 5-kinase type-1 beta isoform X1 [K00889; EC 2.7.1.68]
  PIP5K1A (118636949): phosphatidylinositol 4-phosphate 5-kinase type-1 alpha isoform X1 [K00889; EC 2.7.1.68]
  PIP5K1C (118643601): phosphatidylinositol 4-phosphate 5-kinase type-1 gamma isoform X1 [K00889; EC 2.7.1.68]
  PIP5KL1 (118630228): phosphatidylinositol 4-phosphate 5-kinase-like protein 1 [K13712; EC 2.7.1.68]
  PLD2 (118633939): phospholipase D2 [K01115; EC 3.1.4.4]
  PLD1 (118617100): phospholipase D1 isoform X1 [K01115; EC 3.1.4.4]
  DNM1 (118629454): dynamin-1 isoform X1 [K01528; EC 3.6.5.5]
  DNM3 (118637128): dynamin-3 isoform X1 [K01528; EC 3.6.5.5]
  DNM2 (118615272): dynamin-2 isoform X1 [K23484; EC 3.6.5.5]
  CLTA (118629565): clathrin light chain A isoform X1 [K04644]
  CLTB (118616255): clathrin light chain B isoform X1 [K04645]
  CLTC (118635039): clathrin heavy chain 1 isoform X1 [K04646]
  AP2A2 (118643182): AP-2 complex subunit alpha-2 isoform X1 [K11824]
  AP2A1 (118639450): AP-2 complex subunit alpha-1 isoform X1 [K11824]
  AP2B1 (118635047): AP-2 complex subunit beta isoform X1 [K11825]
  AP2M1 (118617203): AP-2 complex subunit mu isoform X1 [K11826]
  AP2S1 (118638928): AP-2 complex subunit sigma [K11827]
  EHD2 (118639473): EH domain-containing protein 2 [K12469]
  TGFBR1 (118629403): TGF-beta receptor type-1 [K04674; EC 2.7.11.30]
  TGFBR2 (118633307): TGF-beta receptor type-2 [K04388; EC 2.7.11.30]
  ZFYVE9 (118625997): zinc finger FYVE domain-containing protein 9 isoform X1 [K04679]
  ZFYVE16 (118641786): zinc finger FYVE domain-containing protein 16 [K04679]
  PML (118627567): protein PML isoform X1 [K10054; EC 2.3.2.-]
  SMAD2 (118618734): mothers against decapentaplegic homolog 2 isoform X1 [K04500]
  SMAD3 (118638472): mothers against decapentaplegic homolog 3 [K23605]
  TFRC (118616858): transferrin receptor protein 1 isoform X1 [K06503]
  EGFR (118620077): epidermal growth factor receptor [K04361; EC 2.7.10.1]
  PDGFRA (118624129): platelet-derived growth factor receptor alpha [K04363; EC 2.7.10.1]
  FGFR2 (118632260): fibroblast growth factor receptor 2 isoform X1 [K05093; EC 2.7.10.1]
  FGFR3 (118633856): fibroblast growth factor receptor 3 isoform X1 [K05094; EC 2.7.10.1]
  FGFR4 (118643683): fibroblast growth factor receptor 4 [K05095; EC 2.7.10.1]
  IGF1R (118640813): insulin-like growth factor 1 receptor [K05087; EC 2.7.10.1]
  CBL (118628368): E3 ubiquitin-protein ligase CBL isoform X1 [K04707; EC 2.3.2.27]
  CBLB (118617083): E3 ubiquitin-protein ligase CBL-B isoform X1 [K22517; EC 2.3.2.27]
  CBLC (118638889): E3 ubiquitin-protein ligase CBL-C [K22518; EC 2.3.2.27]
  SH3KBP1 (118635958): SH3 domain-containing kinase-binding protein 1 isoform X1 [K12470]
  SH3GL3 (118640991): endophilin-A3 [K11247]
  SH3GL2 (118629633): endophilin-A1 [K11247]
  SH3GL1 (118615140): endophilin-A2 isoform X1 [K11247]
  SH3GLB1 (118626329): endophilin-B1 isoform X1 [K11248]
  SH3GLB2 (118629658): endophilin-B2 isoform X1 [K21269]
  AMPH (118620326): amphiphysin isoform X1 [K12562]
  BIN1 (118625223): myc box-dependent-interacting protein 1 isoform X1 [K12562]
  EPN2 (118641273): epsin-2 isoform X1 [K12471]
  EPN3 (118634948): epsin-3 isoform X1 [K12471]
  EPN1 (118639181): LOW QUALITY PROTEIN: epsin-1 [K12471]
  EPS15 (118626586): epidermal growth factor receptor substrate 15 isoform X1 [K12472]
  EPS15L1 (118643566): epidermal growth factor receptor substrate 15-like 1 isoform X1 [K12472]
  SPART (118622999): spartin [K19366]
  NEDD4 (118630785): E3 ubiquitin-protein ligase NEDD4 isoform X1 [K10591; EC 2.3.2.26]
  NEDD4L (118618257): E3 ubiquitin-protein ligase NEDD4-like isoform X1 [K13305; EC 2.3.2.26]
  MDM2 (118623649): E3 ubiquitin-protein ligase Mdm2 isoform X1 [K06643; EC 2.3.2.27]
  TRAF6 (118628151): TNF receptor-associated factor 6 isoform X1 [K03175; EC 2.3.2.27]
  RNF41 (118624473): E3 ubiquitin-protein ligase NRDP1 isoform X1 [K11981; EC 2.3.2.27]
  ITCH (118619138): E3 ubiquitin-protein ligase Itchy homolog isoform X1 [K05632; EC 2.3.2.26]
  SMURF2 (118633915): E3 ubiquitin-protein ligase SMURF2 isoform X1 [K04678; EC 2.3.2.26]
  SMURF1 (118643609): E3 ubiquitin-protein ligase SMURF1 isoform X1 [K04678; EC 2.3.2.26]
  WWP1 (118631398): NEDD4-like E3 ubiquitin-protein ligase WWP1 isoform X1 [K05633; EC 2.3.2.26]
  LDLR (118615655): low-density lipoprotein receptor [K12473]
  LDLRAP1 (118626635): low density lipoprotein receptor adapter protein 1 [K12474]
  DAB2 (118642801): disabled homolog 2 [K12475]
  118633424: C-C chemokine receptor type 5-like [K04180]
  118625201: C-X-C chemokine receptor type 2-like [K05050]
  CXCR4 (118625406): C-X-C chemokine receptor type 4 [K04189]
  GRK7 (118633542): LOW QUALITY PROTEIN: rhodopsin kinase GRK7 [K00909; EC 2.7.11.14]
  GRK1 (118622775): rhodopsin kinase GRK1 [K00909; EC 2.7.11.14]
  GRK3 (118639875): beta-adrenergic receptor kinase 2 isoform X1 [K00910; EC 2.7.11.15]
  GRK2 (118627698): beta-adrenergic receptor kinase 1 [K00910; EC 2.7.11.15]
  GRK6 (118643634): G protein-coupled receptor kinase 6 isoform X1 [K08291; EC 2.7.11.16]
  GRK5 (118632060): G protein-coupled receptor kinase 5 isoform X1 [K08291; EC 2.7.11.16]
  GRK4 (118638950): G protein-coupled receptor kinase 4 [K08291; EC 2.7.11.16]
  ARRB2 (118634043): beta-arrestin-2 isoform X1 [K04439]
  ARRB1 (118627946): beta-arrestin-1 isoform X1 [K04439]
  WASL (118619836): neural Wiskott-Aldrich syndrome protein isoform X1 [K23612]
  ACTR2 (118630616): actin-related protein 2 isoform X1 [K17260]
  ACTR3B (118620002): LOW QUALITY PROTEIN: actin-related protein 3B [K18584]
  ACTR3 (118624975): actin-related protein 3 [K18584]
  ARPC1B (118641757): actin-related protein 2/3 complex subunit 1B [K05757]
  ARPC1A (118641961): actin-related protein 2/3 complex subunit 1A isoform X1 [K05757]
  118635289: LOW QUALITY PROTEIN: actin-related protein 2/3 complex subunit 2-like [K05758]
  118637223: LOW QUALITY PROTEIN: actin-related protein 2/3 complex subunit 2-like [K05758]
  ARPC2 (118625144): actin-related protein 2/3 complex subunit 2 isoform X1 [K05758]
  ARPC3 (118640245): actin-related protein 2/3 complex subunit 3 [K05756]
  118615988: actin-related protein 2/3 complex subunit 3-like [K05756]
  ARPC4 (118633033): actin-related protein 2/3 complex subunit 4 isoform X1 [K05755]
  118635357: actin-related protein 2/3 complex subunit 5-like protein [K05754]
  ARPC5L (118629871): actin-related protein 2/3 complex subunit 5-like protein isoform X1 [K05754]
  ARPC5 (118637571): actin-related protein 2/3 complex subunit 5 [K05754]
  WIPF2 (118634085): WAS/WASL-interacting protein family member 2 [K19475]
  WIPF3 (118620064): WAS/WASL-interacting protein family member 3 isoform X1 [K19475]
  118623694: synapsin-1-like [K19475]
  WIPF1 (118625168): WAS/WASL-interacting protein family member 1 isoform X1 [K19475]
  HSPA8 (118639973): heat shock cognate 71 kDa protein [K03283]
  HSPA1B (118621036): heat shock 70 kDa protein 1B [K03283]
  118621339: heat shock 70 kDa protein 1-like isoform X1 [K03283]
  HSPA1A (118621340): heat shock 70 kDa protein 1A [K03283]
  DNAJC6 (118627194): putative tyrosine-protein phosphatase auxilin isoform X1 [K09526]
  WASHC4 (118623454): WASH complex subunit 4 isoform X1 [K18465]
  WASHC5 (118631491): WASH complex subunit 5 [K18464]
  118632045: WASH complex subunit 2-like isoform X1 [K18462]
  WASHC1 (118624006): WASH complex subunit 1 [K18461]
  WASHC3 (118624013): WASH complex subunit 3 isoform X1 [K18463]
  CAPZA2 (118619877): F-actin-capping protein subunit alpha-2 isoform X1 [K10364]
  118620081: LOW QUALITY PROTEIN: F-actin-capping protein subunit alpha-1-like [K10364]
  CAPZA1 (118636918): F-actin-capping protein subunit alpha-1 [K10364]
  CAPZA3 (118624538): F-actin-capping protein subunit alpha-3 [K10364]
  CAPZB (118626495): F-actin-capping protein subunit beta isoform X1 [K10365]
  VPS29 (118640242): vacuolar protein sorting-associated protein 29 isoform X1 [K18467]
  VPS26B (118640193): vacuolar protein sorting-associated protein 26B [K18466]
  VPS26A (118632399): vacuolar protein sorting-associated protein 26A [K18466]
  VPS35 (118638517): vacuolar protein sorting-associated protein 35 isoform X1 [K18468]
  SNX12 (118636481): sorting nexin-12 isoform X1 [K17918]
  SNX3 (118621862): sorting nexin-3 isoform X1 [K17918]
  USP8 (118632907): ubiquitin carboxyl-terminal hydrolase 8 isoform X1 [K11839; EC 3.4.19.12]
  STAMBP (118631037): STAM-binding protein isoform X1 [K11866; EC 3.4.19.12]
  RAB7A (118618120): ras-related protein Rab-7a isoform X1 [K07897; EC 3.6.5.2]
  HGS (118634370): hepatocyte growth factor-regulated tyrosine kinase substrate isoform X1 [K12182]
  STAM (118638465): signal transducing adapter molecule 1 isoform X1 [K04705]
  STAM2 (118625457): signal transducing adapter molecule 2 isoform X1 [K04705]
  TSG101 (118628221): tumor susceptibility gene 101 protein isoform X1 [K12183]
  MVB12B (118629632): multivesicular body subunit 12B isoform X1 [K12186]
  MVB12A (118615696): multivesicular body subunit 12A [K12186]
  VPS28 (118643280): vacuolar protein sorting-associated protein 28 homolog [K12184]
  VPS37B (118640154): vacuolar protein sorting-associated protein 37B [K12185]
  VPS37C (118629044): vacuolar protein sorting-associated protein 37C isoform X1 [K12185]
  VPS37D (118642606): vacuolar protein sorting-associated protein 37D [K12185]
  VPS37A (118622836): vacuolar protein sorting-associated protein 37A [K12185]
  SNF8 (118633814): vacuolar-sorting protein SNF8 [K12188]
  VPS36 (118622571): vacuolar protein-sorting-associated protein 36 [K12190]
  VPS25 (118634281): vacuolar protein-sorting-associated protein 25 [K12189]
  CHMP6 (118634383): charged multivesicular body protein 6 [K12195]
  CHMP4B (118618323): charged multivesicular body protein 4b [K12194]
  CHMP4A (118627796): LOW QUALITY PROTEIN: charged multivesicular body protein 4a [K12194]
  CHMP4C (118631645): charged multivesicular body protein 4c [K24782]
  CHMP3 (118630620): charged multivesicular body protein 3 [K12193]
  CHMP2A (118638230): charged multivesicular body protein 2a [K12191]
  CHMP2B (118617688): charged multivesicular body protein 2b [K12192]
  CHMP7 (118616218): charged multivesicular body protein 7 isoform X1 [K15053]
  VPS4B (118618778): vacuolar protein sorting-associated protein 4B isoform X1 [K12196]
  VPS4A (118639229): vacuolar protein sorting-associated protein 4A isoform X1 [K12196]
  VTA1 (118621184): vacuolar protein sorting-associated protein VTA1 homolog isoform X1 [K12199]
  118631369: LOW QUALITY PROTEIN: vacuolar protein sorting-associated protein VTA1 homolog [K12199]
  CHMP1B (118618222): charged multivesicular body protein 1b [K12197]
  118636201: charged multivesicular body protein 1b-2 isoform X1 [K12197]
  118632569: charged multivesicular body protein 1b-2-like [K12197]
  CHMP1A (118639414): charged multivesicular body protein 1a [K12197]
  CHMP5 (118629537): charged multivesicular body protein 5 [K12198]
  118639077: IST1 homolog [K19476]
  IST1 (118639392): IST1 homolog isoform X1 [K19476]
  PDCD6IP (118633030): programmed cell death 6-interacting protein isoform X1 [K12200]
  SPG21 (118635778): maspardin [K19367]
  IGF2R (118620944): cation-independent mannose-6-phosphate receptor isoform X1 [K06564]
  SNX2 (118641626): sorting nexin-2 [K17917]
  SNX1 (118632321): sorting nexin-1 isoform X1 [K17917]
  SNX5 (118618268): sorting nexin-5 [K17920]
  SNX32 (118628746): LOW QUALITY PROTEIN: sorting nexin-32 [K17920]
  SNX6 (118643360): sorting nexin-6 [K17920]
  SRC (118618720): proto-oncogene tyrosine-protein kinase Src isoform X1 [K05704; EC 2.7.10.2]
  HRAS (118643162): GTPase HRas isoform X1 [K02833]
  IL2RA (118632297): interleukin-2 receptor subunit alpha [K05068]
  IL2RB (118624074): interleukin-2 receptor subunit beta isoform X1 [K05069]
  IL2RG (118635917): cytokine receptor common subunit gamma [K05070]
  RHOA (118632939): transforming protein RhoA [K04513]
  118621148: MHC class I antigen [K06751]
  118621233: MHC class I antigen [K06751]
  118639188: MHC class I antigen [K06751]
  118639189: MHC class I antigen [K06751]
  118627690: folate receptor beta-like [K13649]
  118627691: folate receptor beta-like [K13649]
  118627692: folate receptor alpha-like [K13649]
  118627693: folate receptor alpha-like isoform X1 [K13649]
  CAV1 (118620482): caveolin-1 isoform X1 [K06278]
  CAV2 (118619898): caveolin-2 [K12958]
  CAV3 (118633298): caveolin-3 [K12959]
  EHD3 (118630685): EH domain-containing protein 3 [K12476]
  EHD4 (118638396): EH domain-containing protein 4 [K12477]
  EEA1 (118624186): early endosome antigen 1 isoform X1 [K12478]
  RAB5A (118633623): ras-related protein Rab-5A isoform X1 [K07887]
  RAB5B (118623493): ras-related protein Rab-5B [K07888]
  RAB5C (118634576): ras-related protein Rab-5C [K07889]
  RABEP1 (118633879): rab GTPase-binding effector protein 1 isoform X1 [K12480]
  RBSN (118633238): rabenosyn-5 [K12481]
  RAB4A (118640674): ras-related protein Rab-4A isoform X1 [K07879]
  RUFY2 (118632592): RUN and FYVE domain-containing protein 2 isoform X1 [K12482]
  RUFY1 (118615704): RUN and FYVE domain-containing protein 1 [K12482]
  EHD1 (118627602): EH domain-containing protein 1 [K12483]
  VPS45 (118638001): vacuolar protein sorting-associated protein 45 isoform X1 [K12479]
  SNX4 (118617860): sorting nexin-4 [K17919]
  RAB31 (118618237): ras-related protein Rab-31 isoform X1 [K07891]
  RAB22A (118618772): ras-related protein Rab-22A isoform X1 [K07891]
  RAB10 (118630495): ras-related protein Rab-10 isoform X1 [K07903]
  RAB8A (118615433): ras-related protein Rab-8A isoform X1 [K07901]
  RAB35 (118639789): ras-related protein Rab-35 isoform X1 [K07876]
  RAB11A (118640930): ras-related protein Rab-11A [K07904]
  RAB11B (118615299): ras-related protein Rab-11B isoform X1 [K07905]
  RAB11FIP1 (118622505): rab11 family-interacting protein 1 isoform X1 [K12484]
  RAB11FIP5 (118630766): rab11 family-interacting protein 5 isoform X1 [K12484]
  RAB11FIP2 (118632442): rab11 family-interacting protein 2 isoform X1 [K12484]
  ZFYVE27 (118632040): protrudin isoform X1 [K19368]
  KIF5C (118625741): kinesin heavy chain [K10396; EC 5.6.1.3]
  KIF5A (118624249): kinesin heavy chain [K10396; EC 5.6.1.3]
  KIF5B (118624582): kinesin-1 heavy chain isoform X1 [K10396; EC 5.6.1.3]
  RAB11FIP4 (118634717): rab11 family-interacting protein 4 [K12485]
  RAB11FIP3 (118642539): rab11 family-interacting protein 3 [K12485]
  PARD3 (118616553): partitioning defective 3 homolog isoform X1 [K04237]
  PARD6G (118618742): partitioning defective 6 homolog gamma [K06093]
  PARD6B (118619358): partitioning defective 6 homolog beta [K06093]
  PARD6A (118638707): partitioning defective 6 homolog alpha isoform X1 [K06093]
  PRKCZ (118643394): protein kinase C zeta type isoform X1 [K18952; EC 2.7.11.13]
  PRKCI (118617164): protein kinase C iota type [K06069; EC 2.7.11.13]
  CDC42 (118626070): cell division control protein 42 homolog [K04393]
  118638912: LOW QUALITY PROTEIN: cell division control protein 42 homolog [K04393]
  SMAP2 (118627143): stromal membrane-associated protein 2 isoform X1 [K12486]
  SMAP1 (118620941): stromal membrane-associated protein 1 isoform X1 [K12486]
  GIT1 (118634363): ARF GTPase-activating protein GIT1 isoform X1 [K05737]
  GIT2 (118640261): ARF GTPase-activating protein GIT2 isoform X1 [K12487]
  ASAP3 (118626341): arf-GAP with SH3 domain, ANK repeat and PH domain-containing protein 3 [K12488]
  ASAP2 (118630748): arf-GAP with SH3 domain, ANK repeat and PH domain-containing protein 2 isoform X1 [K12488]
  ASAP1 (118631397): arf-GAP with SH3 domain, ANK repeat and PH domain-containing protein 1 isoform X1 [K12488]
  ACAP2 (118617411): arf-GAP with coiled-coil, ANK repeat and PH domain-containing protein 2 isoform X1 [K12489]
  ACAP1 (118634491): arf-GAP with coiled-coil, ANK repeat and PH domain-containing protein 1 isoform X1 [K12489]
  ACAP3 (118643412): arf-GAP with coiled-coil, ANK repeat and PH domain-containing protein 3 isoform X1 [K12489]
  ARAP1 (118628024): arf-GAP with Rho-GAP domain, ANK repeat and PH domain-containing protein 1 isoform X1 [K18439]
  ARAP2 (118618782): arf-GAP with Rho-GAP domain, ANK repeat and PH domain-containing protein 2 isoform X1 [K18440]
  ARAP3 (118615668): arf-GAP with Rho-GAP domain, ANK repeat and PH domain-containing protein 3 [K12490]
  AGAP1 (118625477): arf-GAP with GTPase, ANK repeat and PH domain-containing protein 1 isoform X1 [K12491]
  AGAP3 (118620109): arf-GAP with GTPase, ANK repeat and PH domain-containing protein 3 isoform X1 [K12491]
  AGAP2 (118623857): arf-GAP with GTPase, ANK repeat and PH domain-containing protein 2 isoform X1 [K17848]
  ARFGAP1 (118618901): ADP-ribosylation factor GTPase-activating protein 1 isoform X1 [K12492]
  ARFGAP2 (118627651): ADP-ribosylation factor GTPase-activating protein 2 [K12493]
  ARFGAP3 (118624497): ADP-ribosylation factor GTPase-activating protein 3 isoform X1 [K12493]
  PSD3 (118622270): PH and SEC7 domain-containing protein 3 isoform X1 [K12494]
  PSD4 (118630640): PH and SEC7 domain-containing protein 4 isoform X1 [K12494]
  PSD2 (118615868): PH and SEC7 domain-containing protein 2 [K12494]
  PSD (118632004): PH and SEC7 domain-containing protein 1 isoform X1 [K12494]
  IQSEC2 (118635953): IQ motif and SEC7 domain-containing protein 2 isoform X1 [K12495]
  IQSEC3 (118624499): IQ motif and SEC7 domain-containing protein 3 isoform X1 [K12495]
  IQSEC1 (118617055): IQ motif and SEC7 domain-containing protein 1 isoform X1 [K12495]
  CYTH1 (118634828): cytohesin-1 isoform X1 [K18441]
  CYTH4 (118623471): cytohesin-4 isoform X1 [K18441]
  CYTH3 (118615723): cytohesin-3 [K18441]
  CYTH2 (118639380): cytohesin-2 [K18441]
  ARFGEF2 (118618216): brefeldin A-inhibited guanine nucleotide-exchange protein 2 [K18442]
  ARFGEF1 (118631781): brefeldin A-inhibited guanine nucleotide-exchange protein 1 [K18442]
  GBF1 (118632540): Golgi-specific brefeldin A-resistance guanine nucleotide exchange factor 1 isoform X1 [K18443]
  118621410: ADP-ribosylation factor 1-like [K07937]
  ARF1 (118615148): ADP-ribosylation factor 1 [K07937]
  ARF3 (118623963): ADP-ribosylation factor 3 [K07938]
  ARF4 (118633143): ADP-ribosylation factor 4 isoform X1 [K07939]
  ARF5 (118619962): ADP-ribosylation factor 5 [K07940]

Compounds on the reference map, across all species:
GDP; GTP; 1-Phosphatidyl-1D-myo-inositol 3-phosphate; 1-Phosphatidyl-D-myo-inositol 4,5-bisphosphate; Phosphatidylinositol-3,4,5-trisphosphate; 1-Phosphatidyl-1D-myo-inositol 3,5-bisphosphate

Related pathways:
  Cytokine-cytokine receptor interaction; Phosphatidylinositol signaling system; SNARE interactions in vesicular transport; Lysosome; TGF-beta signaling pathway
